# Other glycan degradation - Vibrio natriegens
KEGG pathway vna00511
Organism: Vibrio natriegens (Prokaryotes > Bacteria > other Gammaproteobacteria > Vibrio)
Derived from the reference map by orthology, which does not show that the pathway is active here.
Only part of this genome's gene assignments is listed here.
Class: Metabolism > Glycan biosynthesis and metabolism

Genes:
PN96_15945: hypothetical protein [K01190; EC 3.2.1.23]
PN96_02870: alpha-L-fucosidase [K01206; EC 3.2.1.51]
PN96_02885: alpha-L-fucosidase [K01206; EC 3.2.1.51]
PN96_01490: beta-hexosaminidase [K12373; EC 3.2.1.52]
PN96_04800: beta-N-acetylhexosaminidase [K12373; EC 3.2.1.52]
